Biotin biosynthesis in Xenorhabdus japonica

Class: Cofactor biosynthesis. Proteins placed by automatic annotation (unreviewed entries).

Sub-pathway: 7,8-diaminononanoate from 8-amino-7-oxononanoate (SAM route)
Step 1 of 1: adenosylmethionine--8-amino-7-oxononanoate transaminase (EC 2.6.1.62). Genes: bioA (SAMN05421579_14129, A0A1I5DJA8)
  (8S)-8-amino-7-oxononanoate + S-adenosyl-L-methionine = S-adenosyl-4-methylsulfanyl-2-oxobutanoate + (7R,8S)-7,8-diammoniononanoate [RHEA:16861]

Sub-pathway: biotin from 7,8-diaminononanoate
Step 1 of 2: dethiobiotin synthase (EC 6.3.3.3). Genes: bioD (SAMN05421579_13926, A0A1I5DEZ5), bioD (SAMN05421579_14125, A0A1I5DJE1)
  (7R,8S)-7,8-diammoniononanoate + CO2 + ATP = (4R,5S)-dethiobiotin + ADP + phosphate + 3 H(+) [RHEA:15805]
Step 2 of 2: biotin synthase (EC 2.8.1.6). Genes: bioB (SAMN05421579_14128, A0A1I5DJP5)
  (4R,5S)-dethiobiotin + (sulfur carrier)-SH + 2 reduced [2Fe-2S]-[ferredoxin] + 2 S-adenosyl-L-methionine = (sulfur carrier)-H + biotin + 2 5'-deoxyadenosine + 2 L-methionine + 2 oxidized [2Fe-2S]-[ferredoxin] [RHEA:22060]

Not placed at a step:
Member: enoyl-[acyl-carrier-protein] reductase (NADH) (EC 1.3.1.9). Genes: SAMN05421579_13319 (A0A1I5D1J4)
  a 2,3-saturated acyl-[ACP] + NAD(+) = a (2E)-enoyl-[ACP] + NADH + H(+) [RHEA:10240]
Member: malonyl-[acyl-carrier protein] O-methyltransferase (EC 2.1.1.197). Genes: bioC (SAMN05421579_14126, A0A1I5DJL7)
  malonyl-[ACP] + S-adenosyl-L-methionine = malonyl-[ACP] methyl ester + S-adenosyl-L-homocysteine [RHEA:17105]
Member: 8-amino-7-oxononanoate synthase (EC 2.3.1.47). Genes: bioF (SAMN05421579_14127, A0A1I5DJ80)
  6-carboxyhexanoyl-[ACP] + L-alanine + H(+) = (8S)-8-amino-7-oxononanoate + holo-[ACP] + CO2 [RHEA:42288]
Member: pimeloyl-[acyl-carrier protein] methyl ester esterase (EC 3.1.1.85). Genes: bioH (SAMN05421579_12528, A0A1I5CBB2)
  6-carboxyhexanoyl-[ACP] methyl ester + H2O = 6-carboxyhexanoyl-[ACP] + methanol + H(+) [RHEA:42700]
